Organism: Auraticoccus monumenti. Proteins placed by automatic annotation (unreviewed entries).

Sub-pathway: L-kynurenine from L-tryptophan
Step 1 of 2: tryptophan 2,3-dioxygenase (EC 1.13.11.11). Genes: kynA (SAMN04489747_2504, A0A1G7A544)
  L-tryptophan + O2 = N-formyl-L-kynurenine [RHEA:24536]

Pathway: L-tryptophan degradation via kynurenine pathway (amino-acid degradation) in Auraticoccus monumenti.
